# de novo purine biosynthetic pathway

Organism: Heterocephalus glaber
Source: Rat Genome Database Pathway Ontology annotations
Evidence codes: ISO sequence orthology

De novo purine biosynthesis requires ten enzymatic reactions to produce inosine monophosphate (IMP). Both adenine and guanine are then derived from IMP via several reactions. Purines are synthesized as nucleosides, i.e., as bases attached to ribose. Purines can also be created synthetically.

Genes annotated directly (18):
- Adsl (adenylosuccinate lyase): ISO PMID:20005278
- Adss1 (adenylosuccinate synthase 1): ISO PMID:10218106
- Adss2 (adenylosuccinate synthase 2): ISO PMID:10218106
- Ak1 (adenylate kinase 1): ISO PMID:16167529
- Ak2 (adenylate kinase 2): ISO PMID:16167529
- Ak3 (adenylate kinase 3): ISO PMID:16167529
- Ak4 (adenylate kinase 4): ISO PMID:16167529
- Ak5 (adenylate kinase 5): ISO PMID:16167529
- Atic (5-aminoimidazole-4-carboxamide ribonucleotide formyltransferase/IMP cyclohydrolase): ISO PMID:20005278; ISO PMID:9332377
- Gart (phosphoribosylglycinamide formyltransferase, phosphoribosylglycinamide synthetase, phosphoribosylaminoimidazole synthetase): ISO PMID:12450384
- Gmps (guanosine monophosphate synthase): ISO PMID:20005278
- Impdh1 (inosine monophosphate dehydrogenase 1): ISO PMID:18295529
- Impdh2 (inosine monophosphate dehydrogenase 2): ISO PMID:18295529
- Paics (phosphoribosylaminoimidazole carboxylase and phosphoribosylaminoimidazolesuccinocarboxamide synthase): ISO PMID:7742366
- Ppat (phosphoribosyl pyrophosphate amidotransferase): ISO PMID:20005278
- Prps1l1 (phosphoribosyl pyrophosphate synthetase 1 like 1): ISO PMID:20005278
- Prps2 (phosphoribosyl pyrophosphate synthetase 2): ISO PMID:20005278
- Taf9 (TATA-box binding protein associated factor 9): ISO PMID:16167529

Identifier: PW:0000867
Parent terms: is a purine biosynthetic pathway
